Calvin cycle in Teichococcus rhizosphaerae

Class: Carbohydrate biosynthesis. Proteins placed by automatic annotation (unreviewed entries).

Member: fructose-bisphosphate aldolase (EC 4.1.2.13). Genes: CR162_01670 (A0A2C7AFD3)
  beta-D-fructose 1,6-bisphosphate = D-glyceraldehyde 3-phosphate + dihydroxyacetone phosphate [RHEA:14729]
